Organism: Oligella urethralis FDAARGOS 329, genome GCF_002984485.1 (Betaproteobacteria); 8 of 10 orthologous groups of one pathway present.

- ThrA, Homoserine dehydrogenase (COG0460; EC 1.1.1.3): CEQ07_RS07435 (WP_026156796.1, 441 aa)
  (1) L-homoserine + NAD(+) = L-aspartate 4-semialdehyde + NADH + H(+). (2) L-homoserine + NADP(+) = L-aspartate 4-semialdehyde + NADPH + H(+)
- MetC, Cystathionine gamma-synthase (COG0626; EC 2.5.1.48): CEQ07_RS11610 (WP_105885885.1, 402 aa)
  O-succinyl-L-homoserine + L-cysteine = L,L-cystathionine + succinate + H(+)
- MET2, Homoserine O-acetyltransferase (COG2021; EC 2.3.1.31): CEQ07_RS00665 (WP_052043517.1, 387 aa)
  L-homoserine + acetyl-CoA = O-acetyl-L-homoserine + CoA
- MET17, O-acetylhomoserine sulfhydrylase (COG2873; EC 2.5.1.49): CEQ07_RS00035 (WP_036557783.1, 425 aa), CEQ07_RS08305 (WP_105885588.1, 413 aa)
  O-acetyl-L-homoserine + methanethiol = L-methionine + acetate + H(+)
- MetE, Methionine synthase II (cobalamin-independent) (COG0620; EC 2.1.1.14): CEQ07_RS06275 (WP_018026351.1, 340 aa), CEQ07_RS10740 (WP_036559671.1, 374 aa)
  5-methyltetrahydropteroyltri-L-glutamate + L-homocysteine = tetrahydropteroyltri-L-glutamate + L-methionine
- MetH1, Methionine synthase I (cobalamin-dependent), methyltransferase domain (COG0646; EC 2.1.1.13): CEQ07_RS02150 (WP_105885031.1, 1258 aa)
  (6S)-5-methyl-5,6,7,8-tetrahydrofolate + L-homocysteine = (6S)-5,6,7,8-tetrahydrofolate + L-methionine
- MetH2, Methionine synthase I, cobalamin-binding domain (COG1410; EC 2.1.1.13): CEQ07_RS02150 (WP_105885031.1, 1258 aa)
  (6S)-5-methyl-5,6,7,8-tetrahydrofolate + L-homocysteine = (6S)-5,6,7,8-tetrahydrofolate + L-methionine
- MetK, S-adenosylmethionine synthetase (COG0192; EC 2.5.1.6): CEQ07_RS01820 (WP_105885007.1, 387 aa)
  L-methionine + ATP + H2O = S-adenosyl-L-methionine + phosphate + diphosphate
Not found in this genome: MetA (COG1897), MetK2 (COG1812)

Pathway or system: Methionine biosynthesis.
